Nitrate reduction (assimilation) in Micromonospora halophytica

Class: Nitrogen metabolism. Proteins placed by automatic annotation (unreviewed entries).

Member: assimilatory sulfite reductase (ferredoxin) (EC 1.8.7.1). Genes: GA0070560_101317 (A0A1C5GLE7)
  hydrogen sulfide + 6 oxidized [2Fe-2S]-[ferredoxin] + 3 H2O = sulfite + 6 reduced [2Fe-2S]-[ferredoxin] + 7 H(+) [RHEA:23132]
